EMBL GEMs Cryobacterium psychrotolerans CGMCC 1 5382: Galactose metabolism
Organism: Cryobacterium psychrotolerans CGMCC 1 5382
3 reactions.
The model file names no subsystems; reactions are grouped by the subsystem or pathway that their identifiers have in BiGG, VMH, KEGG or MetaCyc, so a group may be only a fragment of its pathway.

reaction | equation | compartment | EC | gene rule | PMID
RAFGH: Raffinose galactohydrolase | H2O + Raffinose → D-Galactose + Sucrose | cytosol | 3.2.1.22 | - | -
GLCAASE3: Beta-glucuronidase (tryptophanyl) | H2O + Tryptophanyl-beta-D-glucuronide → D-Glucuronate + H+ + L-Tryptophan | cytosol | - | - | -
GLCURT: Glucuronosyltransferase (tryptophanyl) | L-Tryptophan + UDP-D-glucuronate ⇌ UDP + Tryptophanyl-beta-D-glucuronide | cytosol | - | - | -